NAD metabolism in Lachnospiraceae nov ERR1022436
Subsystem of AGORA2 Lachnospiraceae nov ERR1022436, a genome-scale metabolic model of Lachnospiraceae nov ERR1022436, version 2.01. It holds 10 reactions and 7 genes.
Reactions are grouped by the subsystem they have in other AGORA2 strains.

- ATP + NAD+ → ADP + H+ + NADP+ in the cytoplasm. NAD Kinase (EC 2.7.1.23), encoded by ERR1022436.contigs.RAST.CDS.2799.
- dTTP + NAD+ → dTDP + H+ + NADP+ in the cytoplasm. NAD kinase (dTTP) (EC 2.7.1.23), encoded by ERR1022436.contigs.RAST.CDS.2799.
- phosphate + N-Ribosylnicotinamide ⇌ H+ + Nicotinamide + alpha-D-Ribose 1-phosphate in the cytoplasm. Purine-Nucleoside Phosphorylase (EC 2.4.2.-, 2.4.2.1), encoded by ERR1022436.contigs.RAST.CDS.255.
- H2O + Nicotinamide → Nicotinate + Ammonium in the cytoplasm. nicotinamidase (EC 3.5.1.19), encoded by ERR1022436.contigs.RAST.CDS.2404.
- H+ + Nicotinate + 5-Phospho-alpha-D-ribose 1-diphosphate → Nicotinate D-ribonucleotide + Diphosphate in the cytoplasm. NAPRTase (EC 2.4.2.11), encoded by ERR1022436.contigs.RAST.CDS.2346.
- ATP + H+ + Nicotinate D-ribonucleotide → Deamino-NAD+ + Diphosphate in the cytoplasm. Nicotinate-Nucleotide Adenylyltransferase (EC 2.7.7.1, 2.7.7.18), encoded by ERR1022436.contigs.RAST.CDS.3601.
- ATP + Deamino-NAD+ + Ammonium → AMP + H+ + NAD+ + Diphosphate in the cytoplasm. NAD synthase (nh3) (EC 6.3.1.5, 6.3.5.1), encoded by ERR1022436.contigs.RAST.CDS.3109.
- ATP + Deamino-NAD+ + L-glutamine + H2O → AMP + L-glutamate + H+ + NAD+ + Diphosphate in the cytoplasm. NAD Synthase (Glutamine-Hydrolysing) (EC 6.3.5.1), encoded by ERR1022436.contigs.RAST.CDS.3109.
- 5,6-Dimethylbenzimidazole + Nicotinate D-ribonucleotide → N1-(5-Phospho-alpha-D-ribosyl)-5,6-dimethylbenzimidazole + H+ + Nicotinate in the cytoplasm. Nicotinate-nucleotide dimethylbenzimidazole phosphoribosyltransferase (EC 2.4.2.21), encoded by ERR1022436.contigs.RAST.CDS.666.
- H+ + Nicotinate + alpha-D-Ribose 1-phosphate ⇌ Nicotinate D-ribonucleoside + phosphate in the cytoplasm. nucleotide phosphatase (EC 2.4.2.1), encoded by ERR1022436.contigs.RAST.CDS.255.